Galactose metabolism in Polynucleobacter brandtiae

Class: Carbohydrate metabolism. Proteins placed by automatic annotation (unreviewed entries).

Member: UDP-glucose 4-epimerase (EC 5.1.3.2). Genes: B0G85_1671 (A0A2M8VJ98), B0G85_1756 (A0A2M8VJH4)
  UDP-alpha-D-glucose = UDP-alpha-D-galactose [RHEA:22168]
